Malonyl-CoA biosynthesis in Persicitalea jodogahamensis

Class: Lipid metabolism. Proteins placed by automatic annotation (unreviewed entries).

Sub-pathway: malonyl-CoA from acetyl-CoA
Step 1 of 1: biotin carboxylase (EC 6.3.4.14). Genes: accC (GCM10007390_23640, A0A8J3D2D5)
  N(6)-biotinyl-L-lysyl-[protein] + hydrogencarbonate + ATP = N(6)-carboxybiotinyl-L-lysyl-[protein] + ADP + phosphate + H(+) [RHEA:13501]
Step 1 of 1: acetyl-CoA carboxytransferase (EC 2.1.3.15). Genes: accD (GCM10007390_26600, A0A8J3D4A4), accA (GCM10007390_10080, A0A8J3G8X1)
  N(6)-carboxybiotinyl-L-lysyl-[protein] + acetyl-CoA = N(6)-biotinyl-L-lysyl-[protein] + malonyl-CoA [RHEA:54728]
